MapMan bin: RNA processing > organelle machinery > plastidial mRNA stabilisation
Species: Glycine max
Database: MapMan bin assignment (PLAZA 5.0)
Identifier: 16.11.2
Parent bin: RNA processing > organelle machinery
Child terms with annotated genes: RNA processing > organelle machinery > plastidial mRNA stabilisation > ribonucleoprotein (CP29) (2); RNA processing > organelle machinery > plastidial mRNA stabilisation > ribonucleoprotein (CP31) (4); RNA processing > organelle machinery > plastidial mRNA stabilisation > ribonucleoprotein (CP33a) (3); RNA processing > organelle machinery > plastidial mRNA stabilisation > ribonucleoprotein (CP33b) (2)

RNA processing > organelle machinery > plastidial mRNA stabilisation > ribonucleoprotein (CP29) (2):
LOC100786275, LOC100812934

RNA processing > organelle machinery > plastidial mRNA stabilisation > ribonucleoprotein (CP31) (4):
- LOC100790280 (31 kDa ribonucleoprotein, chloroplastic-like)
- LOC100804984 (31 kDa ribonucleoprotein, chloroplastic-like)
- LOC100810381 (RNA recognition motif (RRM) domain-containing protein)
- LOC100811487 (RNA recognition motif-containing protein)

RNA processing > organelle machinery > plastidial mRNA stabilisation > ribonucleoprotein (CP33a) (3):
- LOC100814852 (33 kDa ribonucleoprotein, chloroplastic)
- Glyma.10G082600
- LOC100799014 (putative chloroplast RNA-binding protein 33)

RNA processing > organelle machinery > plastidial mRNA stabilisation > ribonucleoprotein (CP33b) (2):
LOC100793319, LOC100792275
